Organism: Streptomyces sviceus ATCC 29083. Proteins placed by automatic annotation (unreviewed entries).

Sub-pathway: 2-hydroxy-3-oxobutyl phosphate from D-ribulose 5-phosphate
Step 1 of 1: 3,4-dihydroxy-2-butanone-4-phosphate synthase (EC 4.1.99.12); GTP cyclohydrolase II (EC 3.5.4.25). Genes: ribBA (SSEG_09818, B5I3B4)
  D-ribulose 5-phosphate = (2S)-2-hydroxy-3-oxobutyl phosphate + formate + H(+) [RHEA:18457]
  GTP + 4 H2O = 2,5-diamino-6-hydroxy-4-(5-phosphoribosylamino)-pyrimidine + formate + 2 phosphate + 3 H(+) [RHEA:23704]

Sub-pathway: 5-amino-6-(D-ribitylamino)uracil from GTP
Step 1 of 4: GTP cyclohydrolase II (EC 3.5.4.25). Genes: ribA (SSEG_02892, B5HU07), ribA (SSEG_07766, B5I7U8)
  GTP + 4 H2O = 2,5-diamino-6-hydroxy-4-(5-phosphoribosylamino)-pyrimidine + formate + 2 phosphate + 3 H(+) [RHEA:23704]
Step 2 of 4: diaminohydroxyphosphoribosylaminopyrimidine deaminase (EC 3.5.4.26); 5-amino-6-(5-phosphoribosylamino)uracil reductase (EC 1.1.1.193). Genes: SSEG_02894 (B5HU09)
  2,5-diamino-6-hydroxy-4-(5-phosphoribosylamino)-pyrimidine + H2O + H(+) = 5-amino-6-(5-phospho-D-ribosylamino)uracil + NH4(+) [RHEA:21868]
  5-amino-6-(5-phospho-D-ribitylamino)uracil + NADP(+) = 5-amino-6-(5-phospho-D-ribosylamino)uracil + NADPH + H(+) [RHEA:17845]

Sub-pathway: riboflavin from 2-hydroxy-3-oxobutyl phosphate and 5-amino-6-(D-ribitylamino)uracil
Step 1 of 2: 6,7-dimethyl-8-ribityllumazine synthase (EC 2.5.1.78). Genes: ribH (SSEG_05779, B5I3B3)
  (2S)-2-hydroxy-3-oxobutyl phosphate + 5-amino-6-(D-ribitylamino)uracil = 6,7-dimethyl-8-(1-D-ribityl)lumazine + phosphate + 2 H2O + H(+) [RHEA:26152]

Pathway: riboflavin biosynthesis (cofactor biosynthesis) in Streptomyces sviceus ATCC 29083.
